Organism: Deinococcus peraridilitoris DSM 19664. Proteins placed by automatic annotation (unreviewed entries).

Sub-pathway: D-glyceraldehyde 3-phosphate and acetaldehyde from 2-deoxy-alpha-D-ribose 1-phosphate
Step 2 of 2: deoxyribose-phosphate aldolase (EC 4.1.2.4). Genes: deoC (Deipe_0260, K9ZY51)
  2-deoxy-D-ribose 5-phosphate = D-glyceraldehyde 3-phosphate + acetaldehyde [RHEA:12821]

Pathway: 2-deoxy-D-ribose 1-phosphate degradation (carbohydrate degradation) in Deinococcus peraridilitoris DSM 19664.
